# Carbon fixation in photosynthetic organisms - Haloterrigena alkaliphila
KEGG pathway hakz00710
Organism: Haloterrigena alkaliphila (Prokaryotes > Archaea > Methanobacteriota > Haloterrigena)
The steps and any description are KEGG's general ones. This genome's genes are matched to them by orthology.
Class: Metabolism > Energy metabolism

[CAM (Crassulacean acid metabolism), dark (module M00168, complete in this genome)]
1. Phosphoenolpyruvate + CO2 => Oxaloacetate. Orthophosphate + Oxaloacetate <=> H2O + Phosphoenolpyruvate + CO2 (R00345, EC 4.1.1.31). Catalysed by phosphoenolpyruvate carboxylase: ppc (J0X25_00260).
2. Oxaloacetate => (S)-Malate. (S)-Malate + NAD+ <=> Oxaloacetate + NADH + H+ (R00342, EC 1.1.1.37). Catalysed by malate dehydrogenase: mdh (J0X25_06415).

[Further reactions]
- 3-Phospho-D-glycerate => 3-Phospho-D-glyceroyl phosphate. ATP + 3-Phospho-D-glycerate <=> ADP + 3-Phospho-D-glyceroyl phosphate (R01512, EC 2.7.2.3). Catalysed by phosphoglycerate kinase: J0X25_14825.
- 3-Phospho-D-glyceroyl phosphate => D-Glyceraldehyde 3-phosphate. D-Glyceraldehyde 3-phosphate + Orthophosphate + NAD+ <=> 3-Phospho-D-glyceroyl phosphate + NADH + H+ (R01061, EC 1.2.1.59). Catalysed by glyceraldehyde-3-phosphate dehydrogenase (NAD(P)+) (phosphorylating): J0X25_07830.
- 3-Phospho-D-glyceroyl phosphate => D-Glyceraldehyde 3-phosphate. D-Glyceraldehyde 3-phosphate + Orthophosphate + NADP+ <=> 3-Phospho-D-glyceroyl phosphate + NADPH + H+ (R01063, EC 1.2.1.59). Catalysed by glyceraldehyde-3-phosphate dehydrogenase (NAD(P)+) (phosphorylating): J0X25_07830.
- D-Glyceraldehyde 3-phosphate <=> Glycerone phosphate (R01015, EC 5.3.1.1). Catalysed by triosephosphate isomerase (TIM): tpiA (J0X25_16230).
- D-Glyceraldehyde 3-phosphate + Glycerone phosphate => D-Fructose 1,6-bisphosphate. D-Fructose 1,6-bisphosphate <=> Glycerone phosphate + D-Glyceraldehyde 3-phosphate (R01068, EC 4.1.2.13). Catalysed by fructose-bisphosphate aldolase, class I: J0X25_12790.
- D-Fructose 1,6-bisphosphate => D-Fructose 6-phosphate. D-Fructose 1,6-bisphosphate + H2O <=> D-Fructose 6-phosphate + Orthophosphate (R00762, EC 3.1.3.11). Catalysed by fructose-1,6-bisphosphatase I: J0X25_12785.
- D-Erythrose 4-phosphate + Glycerone phosphate => Sedoheptulose 1,7-bisphosphate. Sedoheptulose 1,7-bisphosphate <=> Glycerone phosphate + D-Erythrose 4-phosphate (R01829, EC 4.1.2.13). Catalysed by fructose-bisphosphate aldolase, class I: J0X25_12790.
- D-Ribose 5-phosphate <=> D-Ribulose 5-phosphate (R01056, EC 5.3.1.6). Catalysed by ribose 5-phosphate isomerase A: rpiA (J0X25_06540).
- Oxaloacetate => Phosphoenolpyruvate. ATP + Oxaloacetate <=> ADP + Phosphoenolpyruvate + CO2 (R00341, EC 4.1.1.49). Catalysed by phosphoenolpyruvate carboxykinase (ATP): J0X25_14415.
- (S)-Malate <=> Pyruvate + CO2. (S)-Malate + NADP+ <=> Pyruvate + CO2 + NADPH + H+ (R00216, EC 1.1.1.40). Catalysed by malate dehydrogenase (oxaloacetate-decarboxylating)(NADP+): J0X25_00400, J0X25_17165.

[Modules complete in this genome]
- CAM (Crassulacean acid metabolism), dark (M00168)
